A KEGG organism pathway
Organism: Candidatus Ponderosibacter sp. Uisw_141_02 (Prokaryotes > Bacteria > Alphaproteobacteria > Ponderosibacter)
Genes are placed on KEGG's reference pathway by orthology. The organism may not use every step.
Only part of this genome's gene assignments is listed here.

Reactions
  Selenite => Hydrogen selenide. Hydrogen selenide + 3 NADP+ + 3 H2O <=> Selenite + 3 NADPH + 5 H+ (R03596, EC 1.8.1.9). Catalysed by thioredoxin reductase (NADPH): trxB (ABXT40_00760).
  Methylselenic acid => Methaneselenol. 2 NADPH + 2 H+ + Methylselenic acid <=> 2 NADP+ + 2 H2O + Methaneselenol (R09372, EC 1.8.1.9). Catalysed by thioredoxin reductase (NADPH): trxB.

This pathway is Selenocompound metabolism - Candidatus Ponderosibacter sp. Uisw_141_02.
KEGG pathway pond00450
Class: Metabolism > Metabolism of other amino acids
